# Lysine biosynthesis - Borrelia sp. HM
KEGG pathway boq00300
Organism: Borrelia sp. HM (Prokaryotes > Bacteria > Spirochaetota > Borrelia)
Genes are placed on KEGG's reference pathway by orthology. The organism may not use every step.
Class: Metabolism > Amino acid metabolism

Reactions:
N-Succinyl-LL-2,6-diaminoheptanedioate => LL-2,6-Diaminoheptanedioate. N-Succinyl-LL-2,6-diaminoheptanedioate + H2O <=> Succinate + LL-2,6-Diaminoheptanedioate (R02734, EC 3.5.1.18). Catalysed by succinyl-diaminopimelate desuccinylase: BKFM_00570.
meso-2,6-Diaminoheptanedioate => UDP-N-acetylmuramoyl-L-alanyl-gamma-D-glutamyl-meso-2,6-diaminopimelate. ATP + UDP-N-acetylmuramoyl-L-alanyl-D-glutamate + meso-2,6-Diaminoheptanedioate <=> ADP + Orthophosphate + UDP-N-acetylmuramoyl-L-alanyl-gamma-D-glutamyl-meso-2,6-diaminopimelate (R02788, EC 6.3.2.13). Catalysed by UDP-N-acetylmuramoyl-L-alanyl-D-glutamate--2,6-diaminopimelate ligase: murE (BKFM_00198).
UDP-N-acetylmuramoyl-L-alanyl-gamma-D-glutamyl-meso-2,6-diaminopimelate => UDP-N-acetylmuramoyl-L-alanyl-D-glutamyl-6-carboxy-L-lysyl-D-alanyl-D-alanine. ATP + UDP-N-acetylmuramoyl-L-alanyl-gamma-D-glutamyl-meso-2,6-diaminopimelate + D-Alanyl-D-alanine <=> ADP + Orthophosphate + UDP-N-acetylmuramoyl-L-alanyl-D-glutamyl-6-carboxy-L-lysyl-D-alanyl-D-alanine (R04617, EC 6.3.2.10). Catalysed by UDP-N-acetylmuramoyl-tripeptide--D-alanyl-D-alanine ligase: murF (BKFM_00308).
